Pathway: Pantothenate and CoA biosynthesis - Epidermidibacterium keratini
KEGG pathway eke00770
Organism: Epidermidibacterium keratini (Prokaryotes > Bacteria > Actinomycetota > Epidermidibacterium)
Genes are placed on KEGG's reference pathway by orthology. The organism may not use every step.
Class: Metabolism > Metabolism of cofactors and vitamins

Coenzyme A biosynthesis, pantothenate => CoA (module M00120, complete in this genome):
(1) Pantothenate => D-4'-Phosphopantothenate. ATP + Pantothenate <=> ADP + D-4'-Phosphopantothenate (R03018, EC 2.7.1.33). Catalysed by type I pantothenate kinase: EK0264_19020.
(2) D-4'-Phosphopantothenate => (R)-4'-Phosphopantothenoyl-L-cysteine. CTP + D-4'-Phosphopantothenate + L-Cysteine <=> CMP + Diphosphate + (R)-4'-Phosphopantothenoyl-L-cysteine (R04231, EC 6.3.2.5). Catalysed by phosphopantothenoylcysteine decarboxylase / phosphopantothenate---cysteine ligase: coaBC (EK0264_00990).
(3) (R)-4'-Phosphopantothenoyl-L-cysteine => Pantetheine 4'-phosphate. (R)-4'-Phosphopantothenoyl-L-cysteine <=> Pantetheine 4'-phosphate + CO2 (R03269, EC 4.1.1.36). Catalysed by phosphopantothenoylcysteine decarboxylase / phosphopantothenate---cysteine ligase: coaBC.
(4) Pantetheine 4'-phosphate <=> Dephospho-CoA. ATP + Pantetheine 4'-phosphate <=> Diphosphate + Dephospho-CoA (R03035, EC 2.7.7.3). Catalysed by pantetheine-phosphate adenylyltransferase: coaD (EK0264_16995).
(5) Dephospho-CoA => CoA. ATP + Dephospho-CoA <=> ADP + CoA (R00130, EC 2.7.1.24). Catalysed by dephospho-CoA kinase: EK0264_01420.

Pantothenate biosynthesis, valine/L-aspartate => pantothenate (module M00119, partly present):
(1) L-Valine <=> 3-Methyl-2-oxobutanoic acid. L-Valine + 2-Oxoglutarate <=> 3-Methyl-2-oxobutanoic acid + L-Glutamate (R01214, EC 2.6.1.42). Catalysed by branched-chain amino acid aminotransferase: EK0264_12950, EK0264_17470.
(2) 3-Methyl-2-oxobutanoic acid => 2-Dehydropantoate. 5,10-Methylenetetrahydrofolate + 3-Methyl-2-oxobutanoic acid + H2O <=> Tetrahydrofolate + 2-Dehydropantoate (R01226, EC 2.1.2.11). Catalysed by 3-methyl-2-oxobutanoate hydroxymethyltransferase: panB (EK0264_13520).
(3) 2-Dehydropantoate <=> (R)-Pantoate. (R)-Pantoate + NADP+ <=> 2-Dehydropantoate + NADPH + H+ (R02472, EC 1.1.1.169). Catalysed by 2-dehydropantoate 2-reductase: EK0264_05470.
(4) New starting compound: L-Aspartate => beta-Alanine. Reaction R00489. No gene is listed for this step.
(5) (R)-Pantoate + beta-Alanine => Pantothenate. ATP + (R)-Pantoate + beta-Alanine <=> AMP + Diphosphate + Pantothenate (R02473, EC 6.3.2.1). Catalysed by pantoate--beta-alanine ligase: EK0264_11065.

Further reactions:
- 3-Aminopropanal => beta-Alanine. 3-Aminopropanal + NAD+ + H2O <=> beta-Alanine + NADH + H+ (R00904, EC 1.2.1.3). Catalysed by aldehyde dehydrogenase (NAD+): EK0264_04455.
- CoA + Apo-[acyl-carrier protein] => Acyl-carrier protein + Adenosine 3',5'-bisphosphate. CoA + Apo-[acyl-carrier protein] <=> Adenosine 3',5'-bisphosphate + Acyl-carrier protein (R01625, EC 2.7.8.7, 2.7.8.-). Catalysed by holo-[acyl-carrier protein] synthase: EK0264_10650, EK0264_14760; 4'-phosphopantetheinyl transferase: EK0264_06720.
- Pyruvate => (S)-2-Acetolactate. (S)-2-Acetolactate + CO2 <=> 2 Pyruvate (R00226, EC 2.2.1.6). Catalysed by acetolactate synthase I/II/III large subunit: EK0264_09105, EK0264_16840; acetolactate synthase I/III small subunit: ilvN (EK0264_16845).
- (S)-2-Acetolactate => (R)-2,3-Dihydroxy-3-methylbutanoate. (R)-2,3-Dihydroxy-3-methylbutanoate + NADP+ <=> (S)-2-Acetolactate + NADPH + H+ (R04439, EC 1.1.1.86). Catalysed by ketol-acid reductoisomerase: ilvC (EK0264_16850).
- (R)-2,3-Dihydroxy-3-methylbutanoate => 3-Methyl-2-oxobutanoic acid. (R)-2,3-Dihydroxy-3-methylbutanoate <=> 3-Methyl-2-oxobutanoic acid + H2O (R04441, EC 4.2.1.9). Catalysed by dihydroxy-acid dehydratase: ilvD (EK0264_16830).
- 3-Ureidopropionate => beta-Alanine. 3-Ureidopropionate + H2O <=> beta-Alanine + CO2 + Ammonia (R00905, EC 3.5.1.6). Catalysed by beta-ureidopropionase / N-carbamoyl-L-amino-acid hydrolase: EK0264_04395, EK0264_19180.
- Pantetheine => Pantetheine 4'-phosphate. ATP + Pantetheine <=> ADP + Pantetheine 4'-phosphate (R02971, EC 2.7.1.33). Catalysed by type I pantothenate kinase: EK0264_19020.
- N-((R)-Pantothenoyl)-L-cysteine => (R)-4'-Phosphopantothenoyl-L-cysteine. ATP + N-((R)-Pantothenoyl)-L-cysteine <=> ADP + (R)-4'-Phosphopantothenoyl-L-cysteine (R04391, EC 2.7.1.33). Catalysed by type I pantothenate kinase: EK0264_19020.

Modules complete in this genome:
- Valine/isoleucine biosynthesis, pyruvate => valine / 2-oxobutanoate => isoleucine (M00019)
- Coenzyme A biosynthesis, pantothenate => CoA (M00120)
